A KEGG organism pathway
Organism: Encephalitozoon intestinalis (Eukaryotes > Fungi > Fungi incertae sedis > Microsporidia)
Derived from the reference map by orthology, which does not show that the pathway is active here.
Only part of this genome's gene assignments is listed here.

[Genes]
* Eint_030970: flap endonuclease-1 [K04799; EC 3.1.-.-]

Name of this pathway: Non-homologous end-joining - Encephalitozoon intestinalis
KEGG pathway ein03450
Class: Genetic Information Processing > Replication and repair
